# Viral life cycle - HIV-1 - Castanea sativa (European chestnut)
KEGG pathway csaa03250
Organism: Castanea sativa (European chestnut) (Eukaryotes > Plants > Eudicots > Beech family)
The steps and any description are KEGG's general ones. This genome's genes are matched to them by orthology.
Only part of this genome's gene assignments is listed here.
Class: Genetic Information Processing > Information processing in viruses

Genes:
  142613798: histone acetyltransferase [K06062; EC 2.3.1.48]
  142624662: peptidyl-prolyl cis-trans isomerase NIMA-interacting 1 [K09578; EC 5.2.1.8]
  142625703: SWI/SNF-related matrix-associated actin-dependent regulator of chromatin subfamily B member 1 [K11648]
  142630339: charged multivesicular body protein 6 [K12195]
  142607267: programmed cell death 6-interacting protein [K12200]
  142619285: exportin-1 [K14290]
  142628232: transcription elongation factor SPT4 [K15171]
  142608576: transcription elongation factor SPT5 [K15172]
